One subsystem of EMBL GEMs Sphingobacterium deserti ACCC 05744, a genome-scale metabolic model of Sphingobacterium deserti ACCC 05744: 12 reactions and 7 genes.
The model file names no subsystems; reactions are grouped by the subsystem or pathway that their identifiers have in BiGG, VMH, KEGG or MetaCyc, so a group may be only a fragment of its pathway.

reaction | equation | compartment | EC | gene rule | PMID
Murein D,D-carboxypeptidase (murein5p3p) (periplasm) | H2O + Two linked disacharide pentapeptide and tripeptide murein units (uncrosslinked, middle of chain) → D-Alanine + Two linked disacharide tetrapeptide and tripeptide murein units (uncrosslinked, middle of chain) | periplasm | 3.4.16.4 | WP_052072495.1 or WP_081939385.1 | -
Murein L,D-carboxypeptidase (murein4p3p) (periplasm) | H2O + Two linked disacharide tetrapeptide and tripeptide murein units (uncrosslinked, middle of chain) → D-Alanine + Two linked disacharide tripeptide murein units (uncrosslinked, middle of chain) | periplasm | 3.4.17.13 | - | -
Murein polymerizing transglycosylase | 2 Undecaprenyl-diphospho-N-acetylmuramoyl-(N-acetylglucosamine)-L-ala-D-glu-meso-2,6-diaminopimeloyl-D-ala-D-ala [cytosol] → 2 H+ [cytosol] + 2 Undecaprenyl diphosphate [cytosol] + Two linked disacharide pentapeptide murein units (uncrosslinked, middle of chain) [periplasm] | several | - | WP_037495239.1 or WP_037495465.1 or WP_037503722.1 | -
Murein crosslinking transpeptidase 1A:(A2pm->D-ala) (periplasm) | Two linked disacharide pentapeptide murein units (uncrosslinked, middle of chain) → D-Alanine + Two disacharide linked murein units, pentapeptide crosslinked tetrapeptide (A2pm->D-ala) (middle of chain) | periplasm | - | WP_037500793.1 or WP_037503722.1 | -
Murein D,D-carboxypeptidase (murein5px4p) (periplasm) | H2O + Two disacharide linked murein units, pentapeptide crosslinked tetrapeptide (A2pm->D-ala) (middle of chain) → D-Alanine + Two disacharide linked murein units, tetrapeptide corsslinked tetrapeptide (A2pm->D-ala) (middle of chain) | periplasm | 3.4.16.4 | WP_052072495.1 or WP_081939385.1 | -
Murein crosslinking transpeptidase 1B:(A2pm->A2pm) (periplasm) | Two linked disacharide pentapeptide murein units (uncrosslinked, middle of chain) → D-Alanyl-D-alanine + Two disacharide linked murein units, pentapeptide corsslinked tripeptide (A2pm->A2pm) (middle of chain) | periplasm | - | WP_037500793.1 or WP_037503722.1 | -
Murein D,D-carboxypeptidase (murein5p5p) (periplasm) | H2O + Two linked disacharide pentapeptide murein units (uncrosslinked, middle of chain) → D-Alanine + Two linked disacharide pentapeptide and tetrapeptide murein units (uncrosslinked, middle of chain) | periplasm | 3.4.16.4 | WP_052072495.1 or WP_081939385.1 | -
Murein D,D-carboxypeptidase (murein5p4p) (periplasm) | H2O + Two linked disacharide pentapeptide and tetrapeptide murein units (uncrosslinked, middle of chain) → D-Alanine + Two linked disacharide tetrapeptide murein units (uncrosslinked, middle of chain) | periplasm | 3.4.16.4 | WP_052072495.1 or WP_081939385.1 | -
Murein L,D-carboxypeptidase (murein4p4p) (periplasm) | H2O + Two linked disacharide tetrapeptide murein units (uncrosslinked, middle of chain) → D-Alanine + Two linked disacharide tetrapeptide and tripeptide murein units (uncrosslinked, middle of chain) | periplasm | 3.4.17.13 | - | -
Murein polymerizing transglycosylase 2 (three linked units) | Undecaprenyl-diphospho-N-acetylmuramoyl-(N-acetylglucosamine)-L-ala-D-glu-meso-2,6-diaminopimeloyl-D-ala-D-ala [cytosol] + Two linked disacharide pentapeptide murein units (uncrosslinked, middle of chain) [periplasm] → H+ [cytosol] + Undecaprenyl diphosphate [cytosol] + Three linked disacharide pentapeptide murein units (uncrosslinked, middle of chain) [periplasm] | several | - | WP_037499156.1 or WP_037503722.1 | -
Murein crosslinking transpeptidase 1A:(A2pm->D-ala) (periplasm) | Three linked disacharide pentapeptide murein units (uncrosslinked, middle of chain) → 2 D-Alanine + Three disacharide linked murein units (pentapeptide crosslinked tetrapeptide (A2pm->D-ala) tetrapeptide corsslinked tetrapeptide (A2pm->D-ala)) (middle of chain) | periplasm | - | WP_037500793.1 or WP_037503722.1 | -
Murein D,D-carboxypeptidase (murein5px4px4p) (periplasm) | H2O + Three disacharide linked murein units (pentapeptide crosslinked tetrapeptide (A2pm->D-ala) tetrapeptide corsslinked tetrapeptide (A2pm->D-ala)) (middle of chain) → D-Alanine + Three disacharide linked murein units (tetrapeptide crosslinked tetrapeptide (A2pm->D-ala) & tetrapeptide corsslinked tetrapeptide (A2pm->D-ala)) (middle of chain) | periplasm | 3.4.16.4 | WP_052072495.1 or WP_081939385.1 | -

Genes: WP_037500793.1, WP_037503722.1, WP_052072495.1, WP_081939385.1, WP_037495239.1, WP_037495465.1, WP_037499156.1

Subsystem: Murein Biosynthesis